AGORA2 Bacillus simplex ERR2221243, a genome-scale metabolic model of Bacillus simplex ERR2221243: subsystems with one or two reactions

1. Salicylate hydroxylase (EC 1.14.13.1)
   1-Hydroxy-2-naphthoate + 2 proton + Nicotinamide adenine dinucleotide - reduced + O2 → 1,2-Naphthalenediol + Carbon dioxide + Water + Nicotinamide adenine dinucleotide  (cytosol)
   Genes: ERR2221243.contigs.RAST.CDS.925
2. salicylate,NADH:oxygen oxidoreductase (1-hydroxylating, decarboxylating), EC 1.14.13.1
   proton + Nicotinamide adenine dinucleotide - reduced + O2 + Salicylic acid, o-Hydroxybenzoic acid → Catechol + Carbon dioxide + Water + Nicotinamide adenine dinucleotide  (cytosol)
   Genes: ERR2221243.contigs.RAST.CDS.925
Subsystem: Polycyclic aromatic hydrocarbon degradation

1. 3-Hydroxypropionyl-CoA hydro-lyase
   3-hydroxypropanoyl-CoA(4-) ⇌ Water + acryloyl-CoA(4-)  (cytosol)
   Genes: ERR2221243.contigs.RAST.CDS.3490 or ERR2221243.contigs.RAST.CDS.2025 or ERR2221243.contigs.RAST.CDS.1530 or ERR2221243.contigs.RAST.CDS.2751 or ERR2221243.contigs.RAST.CDS.2154 or ERR2221243.contigs.RAST.CDS.2024 or ERR2221243.contigs.RAST.CDS.2746 or ERR2221243.contigs.RAST.CDS.2621
Subsystem: Carbon fixation pathways in prokaryotes

1. 4-Nitrophenyl phosphate phosphohydrolase, EC 3.1.3.1, 3.1.3.2, 3.1.3.41
   4-nitrophenyl phosphate(2-) + Water → proton + hydrogenphosphate + 4-Hydroxynitrobenzene, p-Nitrophenol  (cytosol)
   Genes: ERR2221243.contigs.RAST.CDS.3206 or ERR2221243.contigs.RAST.CDS.3634 or ERR2221243.contigs.RAST.CDS.3930
2. Acylamide aminohydrolase, EC 3.5.1.4
   Benzamide + Water → benzoate + Ammonium  (cytosol)
   Genes: ERR2221243.contigs.RAST.CDS.5287 or ERR2221243.contigs.RAST.CDS.1998
Subsystem: Aminobenzoate degradation

1. 6-phospho-3-hexuloisomerase, EC 5.3.1.27
   D-arabino-6-Phospho-hex-3-ulose ⇌ D-Fructose 6-phosphate  (cytosol)
   Genes: ERR2221243.contigs.RAST.CDS.1130
Subsystem: Methane metabolism

1. 2 aminoethylphosphonate pyruvate transaminase, EC 2.6.1.37
   (2-Aminoethyl)phosphonate + Pyruvate → L-alanine + Phosphonoacetaldehyde  (cytosol)
   Genes: ERR2221243.contigs.RAST.CDS.3287
Subsystem: Phosphonate and phosphinate metabolism

1. NG,NG-Dimethyl-L-arginine dimethylamidohydrolase, EC 3.5.3.18
   NG,NG-Dimethyl-L-arginine + Water ⇌ L-citrulline + Dimethylamine  (cytosol)
   Genes: ERR2221243.contigs.RAST.CDS.2151 or ERR2221243.contigs.RAST.CDS.4432 or ERR2221243.contigs.RAST.CDS.4428
2. Peptide-methionine thioredoxin-disulfide S-oxidoreductase
   Water + Peptide-L-methionine + Oxidized thioredoxin ⇌ Peptide-L-methionine (R)-S-oxide + Reduced thioredoxin  (cytosol)
   Genes: ERR2221243.contigs.RAST.CDS.5265
Subsystem: Others

1. Glucose-1-Phosphate Thymidylyltransferase, EC 2.7.7.24
   dTTP + D-Glucose 1-phosphate + proton → dTDP-glucose(2-) + Diphosphate  (cytosol)
   Genes: ERR2221243.contigs.RAST.CDS.4924
2. DTDPglucose 4, 6-Dehydratase, EC 4.2.1.46
   dTDP-glucose(2-) → dTDP-4-dehydro-6-deoxy-alpha-D-glucose(2-) + Water  (cytosol)
   Genes: ERR2221243.contigs.RAST.CDS.4928 or ERR2221243.contigs.RAST.CDS.4921
Subsystem: Nucleotide sugar metabolism

1. glutamyl-tRNA reductase, EC 1.2.1.70
   L-Glutamyl-tRNA(Glu) + proton + Nicotinamide adenine dinucleotide phosphate - reduced → L-Glutamate 1-semialdehyde + Nicotinamide adenine dinucleotide phosphate + tRNA (Glu)  (cytosol)
   Genes: ERR2221243.contigs.RAST.CDS.564 or ERR2221243.contigs.RAST.CDS.3538
2. Glutamyl-tRNA synthetase, EC 6.1.1.17
   ATP + L-glutamate + tRNA (Glu) → AMP + L-Glutamyl-tRNA(Glu) + Diphosphate  (cytosol)
   Genes: ERR2221243.contigs.RAST.CDS.667
Subsystem: tRNA Charging

1. Carboxylic Acid Dissociation, EC 4.2.1.1
   Carbon dioxide + Water ⇌ proton + Bicarbonate  (cytosol)
   Genes: ERR2221243.contigs.RAST.CDS.2955 or ERR2221243.contigs.RAST.CDS.5316
Subsystem: Miscellaneous

1. heptosyltransferase IV (LPS core synthesis), EC 2.4.1.56
   ADP-L-glycero-D-manno-heptose + glucosyl-glucosyl-galactosyl-glucosyl-inner core oligosaccharide lipid A → ADP + core oligosaccharide lipid A + proton  (cytosol)
   Genes: ERR2221243.contigs.RAST.CDS.824
2. dTDP-4-dehydrorhamnose reductase, reversible, EC 1.1.1.133
   dTDP-4-dehydro-6-deoxy-L-mannose(2-) + proton + Nicotinamide adenine dinucleotide phosphate - reduced ⇌ dTDP-L-rhamnose + Nicotinamide adenine dinucleotide phosphate  (cytosol)
   Genes: ERR2221243.contigs.RAST.CDS.4922
Subsystem: Lipopolysaccharide biosynthesis

1. isochorismatase, EC 3.3.2.1
   Water + Isochorismate → 2,3-Dihydro-2,3-dihydroxybenzoate + Pyruvate  (cytosol)
   Genes: ERR2221243.contigs.RAST.CDS.445
2. Isochorismate pyruvate-lyase (salicylate-forming), EC 4.1.99.-
   Isochorismate → Pyruvate + Salicylic acid, o-Hydroxybenzoic acid  (cytosol)
   Genes: ERR2221243.contigs.RAST.CDS.4731
Subsystem: Biosynthesis of siderophore group nonribosomal peptides

1. Isopentenyl-Diphosphate D-Isomerase, EC 5.3.3.2
   Isopentenyl diphosphate ⇌ Dimethylallyl diphosphate  (cytosol)
   Genes: ERR2221243.contigs.RAST.CDS.4577
Subsystem: Squalene and cholesterol synthesis

1. nitric oxide dioxygenase, EC 1.14.12.17
   Nicotinamide adenine dinucleotide - reduced + 2 Nitric oxide + 2 O2 → proton + Nicotinamide adenine dinucleotide + 2 Nitrate  (cytosol)
   Genes: ERR2221243.contigs.RAST.CDS.4467 or ERR2221243.contigs.RAST.CDS.6026
2. nitric oxide dioxygenase, EC 1.14.12.17
   Nicotinamide adenine dinucleotide phosphate - reduced + 2 Nitric oxide + 2 O2 → proton + Nicotinamide adenine dinucleotide phosphate + 2 Nitrate  (cytosol)
   Genes: ERR2221243.contigs.RAST.CDS.6026 or ERR2221243.contigs.RAST.CDS.4467
Subsystem: Nitrogen metabolism

1. phosphonoacetaldehyde hydrolase, EC 3.11.1.1
   Water + Phosphonoacetaldehyde → Acetaldehyde + hydrogenphosphate  (cytosol)
   Genes: ERR2221243.contigs.RAST.CDS.4224 or ERR2221243.contigs.RAST.CDS.3288
Subsystem: Aminophosphonate metabolism

1. Inorganic Diphosphatase, EC 3.6.1.1
   Water + Diphosphate → proton + 2 hydrogenphosphate  (cytosol)
   Genes: ERR2221243.contigs.RAST.CDS.3857 or ERR2221243.contigs.RAST.CDS.2049
Subsystem: Oxidative phosphorylation

1. RE1944, EC 2.3.1.65
   ATP + Lipoate ⇌ lipoyl-AMP(1-) + Diphosphate  (cytosol)
   Genes: ERR2221243.contigs.RAST.CDS.2186
Subsystem: Lipoate metabolism